One subsystem of EMBL GEMs Duodenibacillus massiliensis Marseille P2968, a genome-scale metabolic model of Duodenibacillus massiliensis Marseille P2968: 12 reactions and 5 genes.
The model file names no subsystems; reactions are grouped by the subsystem or pathway that their identifiers have in BiGG, VMH, KEGG or MetaCyc, so a group may be only a fragment of its pathway.

1. Murein D,D-carboxypeptidase (murein5p3p) (periplasm), EC 3.4.16.4
   H2O + Two linked disacharide pentapeptide and tripeptide murein units (uncrosslinked, middle of chain) => D-Alanine + Two linked disacharide tetrapeptide and tripeptide murein units (uncrosslinked, middle of chain)  (periplasm)
   Genes: WP_074009725.1 or WP_084765502.1

2. Murein L,D-carboxypeptidase (murein4p3p) (periplasm), EC 3.4.17.13
   H2O + Two linked disacharide tetrapeptide and tripeptide murein units (uncrosslinked, middle of chain) => D-Alanine + Two linked disacharide tripeptide murein units (uncrosslinked, middle of chain)  (periplasm)

3. Murein polymerizing transglycosylase
   2 Undecaprenyl-diphospho-N-acetylmuramoyl-(N-acetylglucosamine)-L-ala-D-glu-meso-2,6-diaminopimeloyl-D-ala-D-ala [cytosol] => 2 H+ [cytosol] + 2 Undecaprenyl diphosphate [cytosol] + Two linked disacharide pentapeptide murein units (uncrosslinked, middle of chain) [periplasm]
   Genes: WP_074009788.1 or WP_084765614.1 or (murJ and WP_084765614.1)

4. Murein crosslinking transpeptidase 1A:(A2pm->D-ala) (periplasm)
   Two linked disacharide pentapeptide murein units (uncrosslinked, middle of chain) => D-Alanine + Two disacharide linked murein units, pentapeptide crosslinked tetrapeptide (A2pm->D-ala) (middle of chain)  (periplasm)
   Genes: WP_074009788.1 or WP_084765614.1

5. Murein D,D-carboxypeptidase (murein5px4p) (periplasm), EC 3.4.16.4
   H2O + Two disacharide linked murein units, pentapeptide crosslinked tetrapeptide (A2pm->D-ala) (middle of chain) => D-Alanine + Two disacharide linked murein units, tetrapeptide corsslinked tetrapeptide (A2pm->D-ala) (middle of chain)  (periplasm)
   Genes: WP_074009725.1 or WP_084765502.1

6. Murein crosslinking transpeptidase 1B:(A2pm->A2pm) (periplasm)
   Two linked disacharide pentapeptide murein units (uncrosslinked, middle of chain) => D-Alanyl-D-alanine + Two disacharide linked murein units, pentapeptide corsslinked tripeptide (A2pm->A2pm) (middle of chain)  (periplasm)
   Genes: WP_084765614.1

7. Murein D,D-carboxypeptidase (murein5p5p) (periplasm), EC 3.4.16.4
   H2O + Two linked disacharide pentapeptide murein units (uncrosslinked, middle of chain) => D-Alanine + Two linked disacharide pentapeptide and tetrapeptide murein units (uncrosslinked, middle of chain)  (periplasm)
   Genes: WP_074009725.1 or WP_084765502.1

8. Murein D,D-carboxypeptidase (murein5p4p) (periplasm), EC 3.4.16.4
   H2O + Two linked disacharide pentapeptide and tetrapeptide murein units (uncrosslinked, middle of chain) => D-Alanine + Two linked disacharide tetrapeptide murein units (uncrosslinked, middle of chain)  (periplasm)
   Genes: WP_074009725.1 or WP_084765502.1

9. Murein L,D-carboxypeptidase (murein4p4p) (periplasm), EC 3.4.17.13
   H2O + Two linked disacharide tetrapeptide murein units (uncrosslinked, middle of chain) => D-Alanine + Two linked disacharide tetrapeptide and tripeptide murein units (uncrosslinked, middle of chain)  (periplasm)

10. Murein polymerizing transglycosylase 2 (three linked units)
   Undecaprenyl-diphospho-N-acetylmuramoyl-(N-acetylglucosamine)-L-ala-D-glu-meso-2,6-diaminopimeloyl-D-ala-D-ala [cytosol] + Two linked disacharide pentapeptide murein units (uncrosslinked, middle of chain) [periplasm] => H+ [cytosol] + Undecaprenyl diphosphate [cytosol] + Three linked disacharide pentapeptide murein units (uncrosslinked, middle of chain) [periplasm]
   Genes: WP_084765614.1 or (murJ and WP_084765614.1)

11. Murein crosslinking transpeptidase 1A:(A2pm->D-ala) (periplasm)
   Three linked disacharide pentapeptide murein units (uncrosslinked, middle of chain) => 2 D-Alanine + Three disacharide linked murein units (pentapeptide crosslinked tetrapeptide (A2pm->D-ala) tetrapeptide corsslinked tetrapeptide (A2pm->D-ala)) (middle of chain)  (periplasm)
   Genes: WP_074009788.1 or WP_084765614.1

12. Murein D,D-carboxypeptidase (murein5px4px4p) (periplasm), EC 3.4.16.4
   H2O + Three disacharide linked murein units (pentapeptide crosslinked tetrapeptide (A2pm->D-ala) tetrapeptide corsslinked tetrapeptide (A2pm->D-ala)) (middle of chain) => D-Alanine + Three disacharide linked murein units (tetrapeptide crosslinked tetrapeptide (A2pm->D-ala) & tetrapeptide corsslinked tetrapeptide (A2pm->D-ala)) (middle of chain)  (periplasm)
   Genes: WP_074009725.1 or WP_084765502.1

Genes: WP_074009788.1, WP_084765614.1, WP_074009725.1, WP_084765502.1, murJ

Subsystem: Murein Biosynthesis